IMP biosynthesis via de novo pathway in Clostridium puniceum

Class: Purine metabolism. Proteins placed by automatic annotation (unreviewed entries).

Sub-pathway: IMP from 5-formamido-1-(5-phospho-D-ribosyl)imidazole-4-carboxamide
Step 1 of 1: IMP cyclohydrolase (EC 3.5.4.10); phosphoribosylaminoimidazolecarboxamide formyltransferase (EC 2.1.2.3). Genes: purH (CLPUN_39560, A0A1S8T9H5)
  IMP + H2O = 5-formamido-1-(5-phospho-D-ribosyl)imidazole-4-carboxamide [RHEA:18445]
  (6R)-10-formyltetrahydrofolate + 5-amino-1-(5-phospho-beta-D-ribosyl)imidazole-4-carboxamide = 5-formamido-1-(5-phospho-D-ribosyl)imidazole-4-carboxamide + (6S)-5,6,7,8-tetrahydrofolate [RHEA:22192]

Sub-pathway: N(1)-(5-phospho-D-ribosyl)glycinamide from 5-phospho-alpha-D-ribose 1-diphosphate
Step 1 of 2: amidophosphoribosyltransferase (EC 2.4.2.14). Genes: purF (CLPUN_39590, A0A1S8T9I0)
  5-phospho-beta-D-ribosylamine + L-glutamate + diphosphate = 5-phospho-alpha-D-ribose 1-diphosphate + L-glutamine + H2O [RHEA:14905]
Step 2 of 2: phosphoribosylamine--glycine ligase (EC 6.3.4.13). Genes: purD (CLPUN_39550, A0A1S8T8Z7)
  5-phospho-beta-D-ribosylamine + glycine + ATP = N(1)-(5-phospho-beta-D-ribosyl)glycinamide + ADP + phosphate + H(+) [RHEA:17453]

Sub-pathway: N(2)-formyl-N(1)-(5-phospho-D-ribosyl)glycinamide from N(1)-(5-phospho-D-ribosyl)glycinamide (10-formyl THF route)
Step 1 of 1: phosphoribosylglycinamide formyltransferase 1 (EC 2.1.2.2). Genes: purN (CLPUN_39570, A0A1S8T9A3)
  N(1)-(5-phospho-beta-D-ribosyl)glycinamide + (6R)-10-formyltetrahydrofolate = N(2)-formyl-N(1)-(5-phospho-beta-D-ribosyl)glycinamide + (6S)-5,6,7,8-tetrahydrofolate + H(+) [RHEA:15053]

Sub-pathway: 5-amino-1-(5-phospho-D-ribosyl)imidazole from N(2)-formyl-N(1)-(5-phospho-D-ribosyl)glycinamide
Step 2 of 2: phosphoribosylformylglycinamidine cyclo-ligase (EC 6.3.3.1). Genes: purM (CLPUN_39580, A0A1S8T932)
  2-formamido-N(1)-(5-O-phospho-beta-D-ribosyl)acetamidine + ATP = 5-amino-1-(5-phospho-beta-D-ribosyl)imidazole + ADP + phosphate + H(+) [RHEA:23032]

Sub-pathway: 5-amino-1-(5-phospho-D-ribosyl)imidazole-4-carboxylate from 5-amino-1-(5-phospho-D-ribosyl)imidazole (N5-CAIR route)
Step 2 of 2: 5-(carboxyamino)imidazole ribonucleotide mutase (EC 5.4.99.18). Genes: purE (CLPUN_39610, A0A1S8T930)
  5-carboxyamino-1-(5-phospho-D-ribosyl)imidazole + H(+) = 5-amino-1-(5-phospho-D-ribosyl)imidazole-4-carboxylate [RHEA:13193]

Sub-pathway: 5-amino-1-(5-phospho-D-ribosyl)imidazole-4-carboxamide from 5-amino-1-(5-phospho-D-ribosyl)imidazole-4-carboxylate
Step 1 of 2: phosphoribosylaminoimidazolesuccinocarboxamide synthase (EC 6.3.2.6). Genes: purC (CLPUN_39600, A0A1S8TA05)
  5-amino-1-(5-phospho-D-ribosyl)imidazole-4-carboxylate + L-aspartate + ATP = (2S)-2-[5-amino-1-(5-phospho-beta-D-ribosyl)imidazole-4-carboxamido]succinate + ADP + phosphate + 2 H(+) [RHEA:22628]
Step 2 of 2: adenylosuccinate lyase (EC 4.3.2.2). Genes: purB (CLPUN_47940, A0A1S8T3H8)
  (2S)-2-[5-amino-1-(5-phospho-beta-D-ribosyl)imidazole-4-carboxamido]succinate = 5-amino-1-(5-phospho-beta-D-ribosyl)imidazole-4-carboxamide + fumarate [RHEA:23920]
  N(6)-(1,2-dicarboxyethyl)-AMP = fumarate + AMP [RHEA:16853]
